A KEGG organism pathway
Organism: Vibrio fluvialis (Prokaryotes > Bacteria > other Gammaproteobacteria > Vibrio)
Projected from a reference pathway through KEGG orthologs, so not all of it need apply to this organism.
Only part of this genome's gene assignments is listed here.

[Reactions]
* Links L-Aspartate 4-semialdehyde and L-2,4-Diaminobutanoate. L-Glutamate + L-Aspartate 4-semialdehyde <=> 2-Oxoglutarate + L-2,4-Diaminobutanoate (R06977, EC 2.6.1.76). Catalysed by diaminobutyrate-2-oxoglutarate transaminase: ectB (AL536_01495), AL536_12650.

The pathway described above: Biosynthesis of various siderophores - Vibrio fluvialis
KEGG pathway vfl00975
Class: Metabolism > Biosynthesis of other secondary metabolites
